protein > postranslational modification > kinase > receptor like cytoplasmatic kinase IX;protein > postranslational modification
Chlamydomonas reinhardtii, MapMan bin assignment (MapMan 3, JGI v5.5)

Parent bin: protein > postranslational modification > kinase > receptor like cytoplasmatic kinase IX;protein
Child terms with annotated genes: protein > postranslational modification > kinase > receptor like cytoplasmatic kinase IX;protein > postranslational modification > kinase (1)

Genes assigned to this bin (2):
- CHLRE_16g649000v5 (uncharacterized protein)
- CHLRE_04g220000v5 (uncharacterized protein)

Further genes annotated to more specific terms (1):
- CHLRE_12g532050v5 (uncharacterized protein)
